(R)-mevalonate biosynthesis in Penicillium polonicum

Class: Metabolic intermediate biosynthesis. Proteins placed by automatic annotation (unreviewed entries).

Sub-pathway: (R)-mevalonate from acetyl-CoA
Step 3 of 3: hydroxymethylglutaryl-CoA reductase (NADPH) (EC 1.1.1.34). Genes: PENPOL_c010G03218 (A0A1V6NEQ3), PENPOL_c004G04033 (A0A1V6NP73)
  (R)-mevalonate + 2 NADP(+) + CoA = (3S)-3-hydroxy-3-methylglutaryl-CoA + 2 NADPH + 2 H(+) [RHEA:15989]
